Tetrahydrofolate biosynthesis in Phallusia mammillata

Class: Cofactor biosynthesis. Proteins placed by automatic annotation (unreviewed entries).

Sub-pathway: 5,6,7,8-tetrahydrofolate from 7,8-dihydrofolate
Step 1 of 1: dihydrofolate reductase (EC 1.5.1.3). Genes: Nsun3-001 (A0A6F9DNA0)
  (6S)-5,6,7,8-tetrahydrofolate + NADP(+) = 7,8-dihydrofolate + NADPH + H(+) [RHEA:15009]
